Organism: Cucumis sativus
Source: MapMan bin assignment (MapMan store resource 536)

Genes assigned to this bin (1):
- csav3_1g002890

MapMan bin: Protein homeostasis > protein quality control > ribosome-associated chaperone activities > co-chaperone (Jjj1)
Identifier: 19.1.2.2
Parent bin: Protein homeostasis > protein quality control > ribosome-associated chaperone activities
